Organism: Nannospalax galili. Proteins placed by automatic annotation (unreviewed entries).

Sub-pathway: D-glyceraldehyde 3-phosphate and beta-D-fructose 6-phosphate from D-ribose 5-phosphate and D-xylulose 5-phosphate (non-oxidative stage)
Step 2 of 3: transaldolase (EC 2.2.1.2). Genes: Taldo1 (A0A8C6QY16)
  D-sedoheptulose 7-phosphate + D-glyceraldehyde 3-phosphate = D-erythrose 4-phosphate + beta-D-fructose 6-phosphate [RHEA:17053]

Sub-pathway: D-ribulose 5-phosphate from D-glucose 6-phosphate (oxidative stage)
Step 1 of 3: glucose-6-phosphate dehydrogenase (NADP(+)) (EC 1.1.1.49); glucose-6-phosphate dehydrogenase [NAD(P)(+)] (EC 1.1.1.363). Genes: G6pd (A0A8C6RN26)
  D-glucose 6-phosphate + NADP(+) = 6-phospho-D-glucono-1,5-lactone + NADPH + H(+) [RHEA:15841]
Step 2 of 3: 6-phosphogluconolactonase (EC 3.1.1.31). Genes: Pgls (A0A8C6RME9)
  6-phospho-D-glucono-1,5-lactone + H2O = 6-phospho-D-gluconate + H(+) [RHEA:12556]
Step 2 of 3: 6-phosphogluconolactonase (EC 3.1.1.31); glucose-6-phosphate dehydrogenase (NADP(+)) (EC 1.1.1.49); glucose-6-phosphate dehydrogenase [NAD(P)(+)] (EC 1.1.1.363); glucose 1-dehydrogenase [NAD(P)(+)] (EC 1.1.1.47). Genes: H6pd (A0A8C6RYB1)
  6-phospho-D-glucono-1,5-lactone + H2O = 6-phospho-D-gluconate + H(+) [RHEA:12556]
  D-glucose 6-phosphate + NADP(+) = 6-phospho-D-glucono-1,5-lactone + NADPH + H(+) [RHEA:15841]
  D-glucose 6-phosphate + NAD(+) = 6-phospho-D-glucono-1,5-lactone + NADH + H(+) [RHEA:38215]
  2-deoxy-D-glucose 6-phosphate + NADP(+) = 2-deoxy-6-phospho-D-glucono-1,5-lactone + NADPH + H(+) [RHEA:62068]
  D-glucose + NADP(+) = D-glucono-1,5-lactone + NADPH + H(+) [RHEA:14405]
  D-glucosamine 6-phosphate + NADP(+) = 2-amino-2-deoxy-6-phospho-D-glucono-1,5-lactone + NADPH + 2 H(+) [RHEA:62088]
  D-glucose + NAD(+) = D-glucono-1,5-lactone + NADH + H(+) [RHEA:14293]
  D-glucose 6-sulfate + NADP(+) = 6-sulfo-D-glucono-1,5-lactone + NADPH + H(+) [RHEA:62080]
  2-deoxy-D-glucose 6-phosphate + NAD(+) = 2-deoxy-6-phospho-D-glucono-1,5-lactone + NADH + H(+) [RHEA:62064]
  D-galactose 6-phosphate + NAD(+) = 6-phospho-D-galactono-1,5-lactone + NADH + H(+) [RHEA:62076]
  D-galactose 6-phosphate + NADP(+) = 6-phospho-D-galactono-1,5-lactone + NADPH + H(+) [RHEA:62072]
Step 3 of 3: phosphogluconate dehydrogenase (NADP(+)-dependent, decarboxylating) (EC 1.1.1.44). Genes: Pgd (A0A8C6S1X0)
  6-phospho-D-gluconate + NADP(+) = D-ribulose 5-phosphate + CO2 + NADPH [RHEA:10116]

Not placed at a step:
Other members. Genes: Rpia (A0A8C6R1G5)

Pathway: pentose phosphate pathway (carbohydrate degradation) in Nannospalax galili.
